A KEGG organism pathway
Organism: Pseudopelagicola sp. nBUS_20
The steps and any description are KEGG's general ones. This genome's genes are matched to them by orthology.
Only part of this genome's gene assignments is listed here.

Reactions
3-Indoleacetonitrile => (Indol-3-yl)acetamide. (Indol-3-yl)acetamide <=> 3-Indoleacetonitrile + H2O (R04020, EC 4.2.1.84). Catalysed by nitrile hydratase subunit alpha: nthA (ACMAZE_11075).
2-Oxoadipate => Glutaryl-CoA. 2-Oxoadipate + CoA + NAD+ <=> Glutaryl-CoA + CO2 + NADH + H+ (R01933, EC 1.2.1.-). Catalysed by dihydrolipoyl dehydrogenase: lpdA (ACMAZE_07890).

The pathway described above: Tryptophan metabolism - Pseudopelagicola sp. nBUS_20
KEGG pathway psnu00380
Class: Metabolism > Amino acid metabolism
